# Fas
Organism: Mus musculus (translated from human by orthology)
Evidence: text mining, prediction, high-throughput screens or automatic expansion of pathway diagrams; not curated as such by hand
Identifier: P25446
Protein name: Tumor necrosis factor receptor superfamily member 6

Text-mined or predicted regulation:
- Myc (Myc proto-oncogene protein) induces transcription of Fas [GEREDB; PMID 10323451]
- Transcription factors without a cited paper, each regulates transcription of Fas: Creb1, Egr2, Myb [RegNetwork, TRED, DoRothEA confidence D]; Ctcf, E2f1, E2f4, Gata2, Sox2 [PAZAR, DoRothEA confidence D]; Kmt2a [ReMap, DoRothEA confidence D]; Tfap2c [JASPAR, PAZAR, DoRothEA confidence C]